Menaquinone biosynthesis in Gillisella taibaishanensis

Class: Quinol/quinone metabolism. Proteins placed by automatic annotation (unreviewed entries).

Sub-pathway: menaquinol from 1,4-dihydroxy-2-naphthoate
Step 2 of 2: demethylmenaquinone methyltransferase (EC 2.1.1.163); 2-methoxy-6-polyprenyl-1,4-benzoquinol methylase (EC 2.1.1.201). Genes: ubiE (BJF91_06835, A0A1Q9A8M7)
  a 2-demethylmenaquinol + S-adenosyl-L-methionine = a menaquinol + S-adenosyl-L-homocysteine + H(+) [RHEA:42640]
  a 2-methoxy-6-(all-trans-polyprenyl)benzene-1,4-diol + S-adenosyl-L-methionine = a 5-methoxy-2-methyl-3-(all-trans-polyprenyl)benzene-1,4-diol + S-adenosyl-L-homocysteine + H(+) [RHEA:28286]
